One subsystem of EMBL GEMs Thermus arciformis CGMCC 1 6992, a genome-scale metabolic model of Thermus arciformis CGMCC 1 6992: 5 reactions and 3 genes.
The model file names no subsystems; reactions are grouped by the subsystem or pathway that their identifiers have in BiGG, VMH, KEGG or MetaCyc, so a group may be only a fragment of its pathway.

1. Protocatechuate 3 4 dioxygenase, EC 1.13.11.3
   O2 + 3,4-Dihydroxybenzoate -> 2 H+ + Cis,cis-Butadiene-1,2,4-tricarboxylate  (cytosol)

2. MUCCY kt, EC 5.5.1.2
   H+ + Cis,cis-Butadiene-1,2,4-tricarboxylate -> 4-Carboxymuconolactone  (cytosol)

3. 4CMLCL kt, EC 4.1.1.44
   H+ + 4-Carboxymuconolactone -> CO2 + 5-Oxo-4,5-dihydrofuran-2-acetate  (cytosol)
   Genes: WP_093004757.1

4. 3-oxoadipate enol-lactone hydrolase, EC 3.1.1.24
   H2O + 5-Oxo-4,5-dihydrofuran-2-acetate -> H+ + 3-Oxoadipate  (cytosol)
   Genes: WP_093006301.1 or WP_093006714.1

5. 3-oxoadipate CoA-transferase, EC 2.8.3.6
   Succinyl-CoA + 3-Oxoadipate -> 3-Oxoadipyl-CoA + Succinate  (cytosol)

Genes: WP_093004757.1, WP_093006301.1, WP_093006714.1

Subsystem: Aromatic Compounds Degradation, B Ketoadipate pathway